# glioma pathway

Organism: Mus musculus
Source: Rat Genome Database Pathway Ontology annotations
Evidence codes: IEA electronic annotation

Gliomas are tumors of the brain categorized by the type of cell they are associated with, their location and grade. Several pathways appear to be deregulated via amplifications, overexpression, mutations or loss.

Genes annotated directly: IEA from KEGG (64):
- Akt1 (Akt serine/threonine kinase 1)
- Akt2 (Akt serine/threonine kinase 2)
- Akt3 (Akt serine/threonine kinase 3)
- Araf (Araf proto-oncogene, serine/threonine kinase)
- Braf (B-Raf proto-oncogene, serine/threonine kinase)
- Calm1 (calmodulin 1)
- Calm2 (calmodulin 2)
- Calm3 (calmodulin 3)
- Calm4 (calmodulin 4)
- Calm5 (calmodulin 5)
- Calml3 (calmodulin-like 3)
- Camk2a (calcium/calmodulin-dependent protein kinase II alpha)
- Camk2b (calcium/calmodulin-dependent protein kinase II, beta)
- Camk2d (calcium/calmodulin-dependent protein kinase II, delta)
- Camk2g (calcium/calmodulin-dependent protein kinase II gamma)
- Ccnd1 (cyclin D1)
- Cdk4 (cyclin dependent kinase 4)
- Cdk6 (cyclin dependent kinase 6)
- Cdkn1a (cyclin dependent kinase inhibitor 1A)
- Cdkn2a (cyclin dependent kinase inhibitor 2A)
- E2f1 (E2F transcription factor 1)
- E2f2 (E2F transcription factor 2)
- E2f3 (E2F transcription factor 3)
- Egf (epidermal growth factor)
- Egfr (epidermal growth factor receptor)
- Grb2 (growth factor receptor bound protein 2)
- Hras (Hras proto-oncogene, GTPase)
- Igf1 (insulin-like growth factor 1)
- Igf1r (insulin-like growth factor I receptor)
- Kras (Kras proto-oncogene, GTPase)
- Map2k1 (mitogen-activated protein kinase kinase 1)
- Map2k2 (mitogen-activated protein kinase kinase 2)
- Mapk1 (mitogen-activated protein kinase 1)
- Mapk3 (mitogen-activated protein kinase 3)
- Mdm2 (MDM2 proto-oncogene)
- Mtor (mechanistic target of rapamycin kinase)
- Nras (Nras proto-oncogene, GTPase)
- Pdgfa (platelet derived growth factor, alpha)
- Pdgfb (platelet derived growth factor subunit B)
- Pdgfra (platelet derived growth factor receptor, alpha polypeptide)
- Pdgfrb (platelet derived growth factor receptor, beta polypeptide)
- Pik3ca (phosphatidylinositol-4,5-bisphosphate 3-kinase catalytic subunit alpha)
- Pik3cb (phosphatidylinositol-4,5-bisphosphate 3-kinase catalytic subunit beta)
- Pik3cd (phosphatidylinositol-4,5-bisphosphate 3-kinase catalytic subunit delta)
- Pik3cg (phosphatidylinositol-4,5-bisphosphate 3-kinase catalytic subunit gamma)
- Pik3r1 (phosphoinositide-3-kinase regulatory subunit 1)
- Pik3r2 (phosphoinositide-3-kinase regulatory subunit 2)
- Pik3r3 (phosphoinositide-3-kinase regulatory subunit 3)
- Pik3r5 (phosphoinositide-3-kinase regulatory subunit 5)
- Plcg1 (phospholipase C, gamma 1)
- Plcg2 (phospholipase C, gamma 2)
- Prkca (protein kinase C, alpha)
- Prkcb (protein kinase C, beta)
- Pten (phosphatase and tensin homolog)
- Raf1 (Raf1 proto-oncogene, serine/threonine kinase)
- Rb1 (RB transcriptional corepressor 1)
- Shc1 (src homology 2 domain-containing transforming protein C1)
- Shc2 (SHC (Src homology 2 domain containing) transforming protein 2)
- Shc3 (src homology 2 domain-containing transforming protein C3)
- Shc4 (SHC (Src homology 2 domain containing) family, member 4)
- Sos1 (SOS Ras/Rac guanine nucleotide exchange factor 1)
- Sos2 (SOS Ras/Rho guanine nucleotide exchange factor 2)
- Tgfa (transforming growth factor alpha)
- Trp53 (transformation related protein 53)

Identifier: PW:0000711
Parent terms: is a nervous system and nerve tissue cancer pathway
